Organism: Allium sativum
Source: MapMan bin assignment (PLAZA 5.0)

Galactose oxidase (3):
Asa4G01590, Asa6G02314, Asa6G02433

Beta-galactosidase (17):
Asa0G05531, Asa1G00577, Asa1G02184, Asa1G02740, Asa1G02742, Asa2G02581, Asa2G06215, Asa2G06707, Asa3G02424, Asa5G01785, Asa6G04790, Asa6G05126, Asa7G01557, Asa8G01223, Asa8G01224, Asa8G03681, Asa8G06027

Alpha-L-arabinofuranosidase activities (38):
Asa0G00187, Asa0G00337, Asa0G00888, Asa0G04083, Asa0G04798, Asa0G05477, Asa1G03453, Asa1G03642, Asa2G02014, Asa2G02414, Asa2G02420, Asa2G03372, Asa2G03920, Asa3G01852, Asa3G01854, Asa4G00642, Asa4G00648, Asa4G01171, Asa4G04986, Asa4G06148, Asa5G03744, Asa5G03757, Asa5G03759, Asa5G03761, Asa5G03762,
Asa5G03774, Asa5G03989, Asa5G03993, Asa5G05320, Asa6G00070, Asa6G00242, Asa6G00888, Asa7G05803, Asa8G01501, Asa8G01502, Asa8G01504, Asa8G01509, Asa8G02400

Glycosyltransferase (2):
Asa8G02779, Asa6G03592

MapMan bin: Cell wall organisation > pectin > rhamnogalacturonan I > modification and degradation
Identifier: 21.3.2.2
Parent bin: Cell wall organisation > pectin > rhamnogalacturonan I
Child terms with annotated genes: Cell wall organisation > pectin > rhamnogalacturonan I > modification and degradation > rhamnogalacturonan-I galactose oxidase (RUBY) (3); Cell wall organisation > pectin > rhamnogalacturonan I > modification and degradation > beta-galactosidase (BGAL) (17); Cell wall organisation > pectin > rhamnogalacturonan I > modification and degradation > alpha-L-arabinofuranosidase activities (38); Cell wall organisation > pectin > rhamnogalacturonan I > modification and degradation > glycosyltransferase (MUCI70) (2)
